Organism: Eucalyptus grandis
Source: MapMan bin assignment (PLAZA 5.0)

N-degron pathways (34):
- LOC104421833 (protein MAEA homolog)
- LOC104421098 (arginyl-tRNA--protein transferase 2)
- Eucgr.L03457
- Eucgr.L01054
- LOC104421101 (arginyl-tRNA--protein transferase 2)
- LOC104422891 (ubiquitin-conjugating enzyme E2 34)
- Eucgr.L02006
- LOC104421516 (armadillo repeat-containing protein 8)
- Eucgr.L00369
- LOC104421202 (plant cysteine oxidase 3)
- LOC104430209 (protein GID8 homolog)
- LOC104441557 (plant cysteine oxidase 4)
- LOC104419350 (plant cysteine oxidase 2)
- LOC104448385 (ubiquitin carboxyl-terminal hydrolase 14)
- LOC104425246 (glucose-induced degradation protein 4 homolog)
- LOC104450726 (ubiquitin-conjugating enzyme E2 32)
- LOC104429153 (WD repeat-containing protein WDS homolog)
- LOC104422550 (plant cysteine oxidase 2)
- LOC104442360 (WD repeat-containing protein 26 homolog)
- LOC104449497 (ran-binding protein M homolog)
- LOC104436566 (E3 ubiquitin-protein ligase PRT6)
- LOC104425739 (E3 ubiquitin-protein ligase PRT1)
- LOC104414089 (protein RMD5 homolog)
- LOC104418710 (probable E3 ubiquitin ligase SUD1)
- LOC104447983 (plant cysteine oxidase 1)
- LOC104444979 (protein N-terminal glutamine amidohydrolase)
- LOC104454003 (protein N-terminal asparagine amidohydrolase)
- LOC104426283 (ubiquitin-conjugating enzyme E2-23 kDa)
- LOC104426286 (ubiquitin-conjugating enzyme E2-23 kDa)
- LOC104421097 (arginyl-tRNA--protein transferase 2)
- LOC104443227 (plant cysteine oxidase 1)
- LOC104425738 (E3 ubiquitin-protein ligase PRT1)
- LOC104421102 (arginyl-tRNA--protein transferase 2)
- LOC104421099 (arginyl-tRNA--protein transferase 2)

Conjugation (467):
LOC104415535, Eucgr.L01731, Eucgr.H02731, LOC104450994, LOC104437722, LOC104424344, Eucgr.E01704, LOC104422393, LOC104454555, LOC104441261, LOC104450478, LOC104447879, LOC104421161, LOC104424465, LOC104455549, LOC104435700, LOC104443528, Eucgr.E03577, LOC104419522, Eucgr.C01428, LOC104454738, LOC104433620, LOC104454015, Eucgr.L03590, LOC104415119,
LOC104415591, LOC104421006, LOC104428675, LOC104417178, LOC108954398, LOC104442029, LOC104422300, Eucgr.H02426, LOC104427925, LOC104440781, LOC104433890, LOC104418098, LOC104448672, LOC104418722, LOC104422128, LOC104414524, LOC104444842, LOC104437956, LOC104454341, LOC104437993, LOC104425563, LOC104415061, LOC104457184, LOC104426694, Eucgr.E03591,
LOC104443382, Eucgr.B01416, LOC104422891, Eucgr.L01506, LOC104448941, Eucgr.C01418, LOC104436725, LOC104424725, Eucgr.E01278, Eucgr.E03590, LOC104438061, LOC104418808, LOC104424451, Eucgr.L03510, Eucgr.C01410, Eucgr.C03193, LOC104425570, Eucgr.A01125, LOC104414484, LOC104421531, LOC104418954, LOC104452195, LOC104442306, LOC104433606, LOC104455804,
LOC104433239, LOC104425133, LOC104426258, LOC104422480, LOC104448720, Eucgr.J00575, Eucgr.E03147, LOC104419696, LOC104448690, LOC104448425, LOC104425689, LOC104419563, LOC104415814, LOC104418984, Eucgr.C01348, LOC104426729, LOC104418121, LOC104433756, LOC104444543, LOC104448687, LOC104414352, LOC104448856, LOC104443833, LOC104419535, LOC104420906,
LOC104447870, LOC104436714, Eucgr.I00158, Eucgr.B01386, LOC104435410, LOC104456845, LOC104421394, LOC104418099, LOC104457022, LOC104449197, LOC104426051, LOC104421887, LOC104426310, LOC104414600, LOC104417780, LOC104437955, LOC104444547, LOC104421452, Eucgr.B00098, Eucgr.B03176, LOC104450936, Eucgr.L01446, LOC104428037, Eucgr.H02694, LOC104415053,
LOC104432338, LOC104449116, LOC104416305, LOC104453572, LOC104444061, LOC104432742, LOC104424431, LOC104419230, Eucgr.L03437, LOC104454089, Eucgr.H02923, LOC104419620, Eucgr.C01400, LOC104415026, LOC104437772, LOC104425731, LOC104445152, LOC104442028, Eucgr.C01302, LOC104426032, LOC104426553, LOC104450384, LOC104422345, LOC104436408, LOC104444054,
LOC104457028, LOC104418146, LOC104425101, LOC104425216, LOC104450444, Eucgr.B00181, LOC104448236, LOC104434817, LOC104425986, LOC104456631, LOC104433980, LOC104454551, LOC104443492, LOC104422593, LOC104426121, LOC104414690, Eucgr.A02579, LOC104424399, LOC104428001, Eucgr.B02378, LOC104419120, Eucgr.J00783, LOC104422267, LOC104415896, Eucgr.L00413,
Eucgr.L03182, Eucgr.G01777, Eucgr.B00506, LOC104450738, Eucgr.J00924, Eucgr.C01405, LOC104442070, LOC104443358, LOC104443966, LOC104445784, Eucgr.I00204, Eucgr.H02929, Eucgr.K00755, LOC104414230, LOC104421669, LOC104424902, LOC104442121, LOC104453355, LOC104421691, LOC104432852, LOC104452530, LOC104417779, LOC104417293, LOC104449265, LOC104447996,
LOC104434074, LOC104448533, LOC104441726, LOC104454327, LOC104426343, LOC104441683, Eucgr.C01362, LOC104418939, LOC104429771, Eucgr.E03579, LOC104441687, LOC104433635, LOC104432275, Eucgr.E00984, Eucgr.L00046, LOC104454548, LOC104447731, LOC104418147, LOC104415171, LOC104449090, LOC104416106, LOC104416099, Eucgr.C03790, LOC104433458, LOC104426161,
LOC104441074, LOC104415042, Eucgr.D01415, LOC104418451, Eucgr.A00261, Eucgr.H02939, LOC104419633, LOC104419394, LOC104446152, LOC104452903, LOC104422131, LOC104437080, LOC104418516, LOC104422802, LOC104453430, LOC104427583, LOC104419225, LOC104438724, LOC104450038, LOC104433475, LOC104453444, LOC104444261, LOC104449314, LOC104415121, LOC104457117,
Eucgr.E00146, LOC104419388, LOC104450726, LOC104422331, Eucgr.E01287, Eucgr.I00156, LOC104437109, LOC104452874, LOC104420987, Eucgr.C02205, LOC104418956, LOC104453723, Eucgr.E00985, Eucgr.L02994, LOC104422022, Eucgr.B01291, LOC104443863, Eucgr.B02613, LOC104432848, LOC104419204, LOC104449852, LOC104417696, LOC104450014, LOC104418303, LOC104416716,
LOC104427546, LOC104414984, LOC104419960, LOC104414730, LOC104419774, LOC104425691, LOC104443190, LOC104427599, LOC104418952, LOC104445474, LOC104434733, LOC104414303, LOC104446951, LOC104456424, LOC104428447, LOC104423266, Eucgr.H02702, LOC104426110, Eucgr.E00152, LOC104422655, Eucgr.E00993, LOC104441479, LOC104444290, LOC104425941, LOC104433947,
LOC104449651, LOC104426579, LOC104416973, LOC104449102, LOC104422789, LOC104441680, LOC104438245, LOC104448041, LOC104446846, Eucgr.C02777, Eucgr.H02735, LOC104418691, LOC104448056, LOC104453097, LOC104425416, LOC104418453, LOC104445941, LOC104449613, LOC104443932, LOC104417073, LOC104456534, LOC104444840, Eucgr.H00049, LOC104425155, LOC104441678,
LOC104415753, Eucgr.L02866, LOC104421943, LOC104444182, LOC104418816, LOC104432641, Eucgr.L02308, LOC104444488, LOC104420132, LOC104448498, LOC104428279, LOC104432283, LOC104426286, LOC104457029, LOC104441178, LOC104454241, LOC104441026, LOC104425298, LOC104415897, LOC104450088, Eucgr.E03345, LOC104419632, LOC104456656, LOC104445668, LOC104418953,
LOC104418427, LOC104444059, LOC104445154, Eucgr.K01927, LOC104422500, LOC104425153, LOC104456230, LOC104444001, LOC104456118, LOC104441476, LOC104421902, LOC104442844, LOC104422533, LOC104445979, LOC104424976, Eucgr.J01907, LOC104432868, LOC104443668, Eucgr.C01353, LOC104456706, LOC104426206, LOC104426047, LOC104437493, LOC104448490, LOC104450442,
LOC104436849, LOC104457398, LOC104441016, LOC104426543, LOC104425568, LOC104426142, LOC104440873, LOC104426283, LOC104426554, LOC104433618, LOC104456366, Eucgr.C03326, LOC104447864, Eucgr.B01591, LOC104418472, Eucgr.I00718, LOC120285857, LOC104451206, LOC104441791, LOC104446962, LOC104454329, LOC104432845, Eucgr.C01440, Eucgr.L03076, LOC104427974,
LOC104453863, LOC104421671, LOC104415728, LOC104454312, LOC104455748, LOC104453377, LOC104418989, LOC104425403, LOC104445017, LOC104434102, LOC104449746, LOC104436724, LOC104451018, Eucgr.H04523, LOC104417087, LOC104419796, LOC104415895, LOC104446060, LOC104426297, LOC104432622, LOC104451711, Eucgr.L01225, Eucgr.K01846, LOC104433336, LOC104442145,
LOC104419732, Eucgr.G02105, LOC104414936, LOC104457307, LOC104452171, LOC104450931, LOC104424931, LOC104436584, LOC104419307, LOC104423503, LOC104419020, LOC104445287, LOC104440652, LOC104449162, LOC104444605, LOC104437196, LOC104424712, LOC104442143, LOC104435993, LOC104450129, LOC104414871, LOC104434097, LOC104414891, Eucgr.C00071, Eucgr.I02498,
LOC104443543, LOC104421512, LOC104416415, LOC104418323, LOC104432849, LOC104440780, LOC104457400, LOC104425962, LOC104419641, LOC104415729, LOC104435823, LOC104443445, LOC104453736, Eucgr.H02934, LOC104422794, LOC104415697, LOC104453749

Deconjugation (67):
- Eucgr.C00319
- Eucgr.C00331
- Eucgr.C00496
- Eucgr.C00512
- Eucgr.E04341
- Eucgr.H01692
- Eucgr.H01701
- Eucgr.H01704
- Eucgr.H02068
- Eucgr.H02072
- Eucgr.H03388
- Eucgr.L01589
- LOC104414228 (ubiquitin-like-specific protease 1D)
- LOC104414258 (ubiquitin carboxyl-terminal hydrolase 5)
- LOC104414325 (ubiquitin carboxyl-terminal hydrolase 2)
- LOC104415848 (ubiquitin carboxyl-terminal hydrolase 27)
- LOC104416040 (OVARIAN TUMOR DOMAIN-containing deubiquitinating enzyme 7-like)
- LOC104416648 (OVARIAN TUMOR DOMAIN-containing deubiquitinating enzyme 7)
- LOC104416910 (probable ubiquitin-like-specific protease 2A)
- LOC104417271 (probable Ufm1-specific protease)
- LOC104418271 (ubiquitin carboxyl-terminal hydrolase 4)
- LOC104419075 (OVARIAN TUMOR DOMAIN-containing deubiquitinating enzyme 12)
- LOC104419156 (COP9 signalosome complex subunit 3)
- LOC104419944 (COP9 signalosome complex subunit 8)
- LOC104421367 (ubiquitin carboxyl-terminal hydrolase 8)
- LOC104421637 (OVARIAN TUMOR DOMAIN-containing deubiquitinating enzyme 12)
- LOC104421694 (NEDD8-specific protease 1)
- LOC104421741 (OVARIAN TUMOR DOMAIN-containing deubiquitinating enzyme 4)
- LOC104421776 (OVARIAN TUMOR DOMAIN-containing deubiquitinating enzyme 12)
- LOC104421777 (OVARIAN TUMOR DOMAIN-containing deubiquitinating enzyme 9)
- LOC104425164 (OVARIAN TUMOR DOMAIN-containing deubiquitinating enzyme 11)
- LOC104425547 (ubiquitin carboxyl-terminal hydrolase 12)
- LOC104425740 (hypothetical protein)
- LOC104425745 (desumoylating isopeptidase 1)
- LOC104426728 (OVARIAN TUMOR DOMAIN-containing deubiquitinating enzyme 5)
- LOC104428466 (ubiquitin-like-specific protease ESD4)
- LOC104433111 (OVARIAN TUMOR DOMAIN-containing deubiquitinating enzyme 3)
- LOC104433652 (OVARIAN TUMOR DOMAIN-containing deubiquitinating enzyme 4)
- LOC104433730 (OVARIAN TUMOR DOMAIN-containing deubiquitinating enzyme 1)
- LOC104433911 (COP9 signalosome complex subunit 2)
- LOC104433937 (ubiquitin carboxyl-terminal hydrolase 12)
- LOC104433960 (OVARIAN TUMOR DOMAIN-containing deubiquitinating enzyme 6)
- LOC104435556 (OVARIAN TUMOR DOMAIN-containing deubiquitinating enzyme 12)
- LOC104436095 (ubiquitin carboxyl-terminal hydrolase 23)
- LOC104437236 (COP9 signalosome complex subunit 5a)
- LOC104438389 (ubiquitin carboxyl-terminal hydrolase 18)
- LOC104438409 (ubiquitin C-terminal hydrolase 22)
- LOC104441373 (COP9 signalosome complex subunit 7)
- LOC104441602 (ubiquitin carboxyl-terminal hydrolase 9)
- LOC104443488 (COP9 signalosome complex subunit 1)
- LOC104443642 (ubiquitin carboxyl-terminal hydrolase 3)
- LOC104445485 (OVARIAN TUMOR DOMAIN-containing deubiquitinating enzyme 4)
- LOC104445789 (ubiquitin carboxyl-terminal hydrolase 2)
- LOC104445851 (ubiquitin carboxyl-terminal hydrolase 26)
- LOC104446806 (ubiquitin carboxyl-terminal hydrolase 8)
- LOC104448022 (ubiquitin carboxyl-terminal hydrolase 16)
- LOC104448238 (OVARIAN TUMOR DOMAIN-containing deubiquitinating enzyme 2)
- LOC104448641 (ubiquitin carboxyl-terminal hydrolase 25)
- LOC104449036 (COP9 signalosome complex subunit 4)
- LOC104449171 (ubiquitin carboxyl-terminal hydrolase 17)
- LOC104449180 (probable ubiquitin-like-specific protease 2B)
- LOC104449948 (ubiquitin carboxyl-terminal hydrolase 7)
- LOC104450046 (ubiquitin carboxyl-terminal hydrolase 15)
- LOC104450376 (COP9 signalosome complex subunit 6a)
- LOC104454073 (ubiquitin carboxyl-terminal hydrolase 13)
- LOC104454566 (ubiquitin carboxyl-terminal hydrolase 24)
- LOC104457301 (OVARIAN TUMOR DOMAIN-containing deubiquitinating enzyme 7)

Membrane-associated degradation (39):
LOC104453472, Eucgr.L03016, LOC104435933, Eucgr.B03019, LOC104425078, LOC104417839, LOC104423517, LOC104441625, LOC104415459, LOC104441932, Eucgr.H04379, LOC104415090, LOC104436269, LOC104457028, LOC104449902, LOC104426715, LOC104425084, LOC104420540, LOC104425081, LOC120285857, LOC104453893, LOC104450394, LOC104435092, Eucgr.L03061, LOC104436177,
LOC104424282, LOC104445722, LOC104421361, LOC104419027, LOC104419172, Eucgr.L03015, LOC104415458, LOC104419398, LOC104420906, LOC104445677, LOC104425083, LOC104422250, LOC104453384, LOC104423249

26S (51):
- Eucgr.B00913
- Eucgr.E00681
- Eucgr.E00934
- Eucgr.E00961
- Eucgr.G00191
- LOC104414774 (proteasome subunit beta type-2-B)
- LOC104415696 (proteasome subunit beta type-5-B)
- LOC104415781 (proteasome subunit alpha type-4)
- LOC104416894 (proteasome subunit beta type-4)
- LOC104418185 (26S proteasome non-ATPase regulatory subunit 6)
- LOC104419199 (proteasome subunit beta type-7-A)
- LOC104419539 (26S proteasome regulatory subunit 7A)
- LOC104419645 (proteasome subunit alpha type-7)
- LOC104421111 (26S proteasome non-ATPase regulatory subunit 7 homolog A)
- LOC104422641 (26S proteasome non-ATPase regulatory subunit 14 homolog)
- LOC104422657 (proteasome subunit beta type-7-B)
- LOC104422776 (26S proteasome non-ATPase regulatory subunit 4 homolog)
- LOC104422880 (26S proteasome regulatory subunit 7)
- LOC104422894 (proteasome subunit alpha type-5)
- LOC104424943 (26S proteasome non-ATPase regulatory subunit 2 homolog A)
- LOC104426193 (26S proteasome non-ATPase regulatory subunit 6)
- LOC104426423 (probable proteasome inhibitor)
- LOC104428683 (26S proteasome regulatory subunit 6A homolog)
- LOC104433425 (26S proteasome non-ATPase regulatory subunit 11 homolog)
- LOC104433910 (proteasome subunit alpha type-3)
- LOC104434145 (26S proteasome regulatory subunit 6B homolog)
- LOC104435884 (26S proteasome regulatory subunit RPN13)
- LOC104436914 (26S proteasome non-ATPase regulatory subunit 12 homolog A)
- LOC104437271 (proteasome subunit beta type-6)
- LOC104438493 (26S proteasome regulatory subunit 8 homolog A)
- LOC104439186 (26S proteasome non-ATPase regulatory subunit 12 homolog A)
- LOC104440718 (proteasome subunit beta type-2-A)
- LOC104442387 (26S proteasome non-ATPase regulatory subunit 13 homolog B)
- LOC104444010 (26S proteasome non-ATPase regulatory subunit 8 homolog A)
- LOC104444022 (26S proteasome non-ATPase regulatory subunit 8 homolog A)
- LOC104444274 (26S proteasome non-ATPase regulatory subunit 13 homolog B)
- LOC104444344 (proteasome subunit beta type-1)
- LOC104446140 (putative 26S proteasome non-ATPase regulatory subunit 8 homolog B)
- LOC104447919 (26S proteasome non-ATPase regulatory subunit 14 homolog)
- LOC104448773 (proteasome subunit alpha type-1-A)
- LOC104448788 (26S proteasome regulatory subunit S10B homolog B)
- LOC104450449 (probable 26S proteasome non-ATPase regulatory subunit 3)
- LOC104450769 (proteasome subunit alpha type-2-A)
- LOC104450924 (proteasome subunit beta type-3-A)
- LOC104450975 (proteasome subunit alpha type-6)
- LOC104452479 (26S proteasome non-ATPase regulatory subunit 14 homolog)
- LOC104454375 (26S proteasome non-ATPase regulatory subunit 7 homolog A)
- LOC104456031 (26S proteasome non-ATPase regulatory subunit 1 homolog A)
- LOC104456560 (26S proteasome regulatory subunit 4 homolog B)
- LOC104456859 (proteasome subunit beta type-4)
- LOC104457399 (proteasome subunit beta type-4)

MapMan bin: Protein homeostasis > ubiquitin-proteasome system
Identifier: 19.2
Parent bin: Protein homeostasis
Child terms with annotated genes: Protein homeostasis > ubiquitin-proteasome system > N-degron pathways (34); Protein homeostasis > ubiquitin-proteasome system > ubiquitin-fold protein conjugation (467); Protein homeostasis > ubiquitin-proteasome system > ubiquitin-fold protein deconjugation (67); Protein homeostasis > ubiquitin-proteasome system > membrane-associated protein degradation (39); Protein homeostasis > ubiquitin-proteasome system > 26S proteasome (51)
